A KEGG organism pathway
Organism: Aliivibrio salmonicida (Prokaryotes > Bacteria > other Gammaproteobacteria > Aliivibrio)
The steps and any description are KEGG's general ones. This genome's genes are matched to them by orthology.

Reaction sequence 1:
(1) UDP-N-acetyl-alpha-D-glucosamine => UDP-3-O-(3-hydroxytetradecanoyl)-N-acetylglucosamine. (3R)-3-Hydroxytetradecanoyl-[acyl-carrier protein] + UDP-N-acetyl-alpha-D-glucosamine <=> Acyl-carrier protein + UDP-3-O-(3-hydroxytetradecanoyl)-N-acetylglucosamine (R04567, EC 2.3.1.129). Catalysed by UDP-N-acetylglucosamine acyltransferase: lpxA (VSAL_I2415).
(2) UDP-3-O-(3-hydroxytetradecanoyl)-N-acetylglucosamine => UDP-3-O-(3-hydroxytetradecanoyl)-D-glucosamine. UDP-3-O-(3-hydroxytetradecanoyl)-N-acetylglucosamine + H2O <=> UDP-3-O-(3-hydroxytetradecanoyl)-D-glucosamine + Acetate (R04587, EC 3.5.1.108). Catalysed by UDP-3-O-[3-hydroxymyristoyl] N-acetylglucosamine deacetylase: lpxC (VSAL_I2639).
(3) UDP-3-O-(3-hydroxytetradecanoyl)-D-glucosamine => UDP-2,3-bis(3-hydroxytetradecanoyl)glucosamine. UDP-3-O-(3-hydroxytetradecanoyl)-D-glucosamine + (3R)-3-Hydroxytetradecanoyl-[acyl-carrier protein] <=> UDP-2,3-bis(3-hydroxytetradecanoyl)glucosamine + Acyl-carrier protein (R04550, EC 2.3.1.191). Catalysed by UDP-3-O-[3-hydroxymyristoyl] glucosamine N-acyltransferase: lpxD (VSAL_I2417).
(4) UDP-2,3-bis(3-hydroxytetradecanoyl)glucosamine => Lipid X. UDP-2,3-bis(3-hydroxytetradecanoyl)glucosamine + H2O <=> UMP + Lipid X (R04549, EC 3.6.1.54). Catalysed by UDP-2,3-diacylglucosamine hydrolase: lpxH (VSAL_I1938).
(5) UDP-2,3-bis(3-hydroxytetradecanoyl)glucosamine + Lipid X => Lipid A disaccharide. UDP-2,3-bis(3-hydroxytetradecanoyl)glucosamine + Lipid X <=> UDP + Lipid A disaccharide (R04606, EC 2.4.1.182). Catalysed by lipid-A-disaccharide synthase: lpxB (VSAL_I2414).
(6) Lipid A disaccharide => 2,3,2'3'-Tetrakis(3-hydroxytetradecanoyl)-D-glucosaminyl-1,6-beta-D-glucosamine 1,4'-bisphosphate. ATP + Lipid A disaccharide <=> ADP + 2,3,2'3'-Tetrakis(3-hydroxytetradecanoyl)-D-glucosaminyl-1,6-beta-D-glucosamine 1,4'-bisphosphate (R04657, EC 2.7.1.130). Catalysed by tetraacyldisaccharide 4'-kinase: lpxK (VSAL_II0734).
(7) 2,3,2'3'-Tetrakis(3-hydroxytetradecanoyl)-D-glucosaminyl-1,6-beta-D-glucosamine 1,4'-bisphosphate => 3-Deoxy-D-manno-octulosonyl-lipid IV(A). 2,3,2'3'-Tetrakis(3-hydroxytetradecanoyl)-D-glucosaminyl-1,6-beta-D-glucosamine 1,4'-bisphosphate + CMP-3-deoxy-D-manno-octulosonate <=> 3-Deoxy-D-manno-octulosonyl-lipid IV(A) + CMP (R04658, EC 2.4.99.12). Catalysed by 3-deoxy-D-manno-octulosonic-acid transferase: kdtA (VSAL_I0162), VSAL_I0261.
(8) 3-Deoxy-D-manno-octulosonyl-lipid IV(A) => KDO2-lipid IVA. 3-Deoxy-D-manno-octulosonyl-lipid IV(A) + CMP-3-deoxy-D-manno-octulosonate <=> KDO2-lipid IVA + CMP (R05074, EC 2.4.99.13). Catalysed by 3-deoxy-D-manno-octulosonic-acid transferase: kdtA, VSAL_I0261.
(9) KDO2-lipid IVA => Lauroyl-KDO2-lipid IV(A). Dodecanoyl-[acyl-carrier protein] + KDO2-lipid IVA <=> Lauroyl-KDO2-lipid IV(A) + Acyl-carrier protein (R05146, EC 2.3.1.241). Catalysed by Kdo2-lipid IVA lauroyltransferase/acyltransferase: htrB (VSAL_I0195), htrB (VSAL_II0518).
(10) Lauroyl-KDO2-lipid IV(A) => KDO2-lipid A. Tetradecanoyl-[acp] + Lauroyl-KDO2-lipid IV(A) <=> KDO2-lipid A + Acyl-carrier protein (R05075, EC 2.3.1.243). Catalysed by lauroyl-Kdo2-lipid IVA myristoyltransferase: VSAL_I2175.

Further reactions:
  1-Dephospho-KDO2-lipid A => 1-PEtN-KDO2-lipid A. Phosphatidylethanolamine + 1-Dephospho-KDO2-lipid A <=> Diacylglycerol + 1-PEtN-KDO2-lipid A (R12202, EC 2.7.8.43). Catalysed by lipid A ethanolaminephosphotransferase: VSAL_II0352.
  3-Deoxy-D-manno-octulosonyl-lipid IV(A) => 4-O-Phospho-alpha-Kdo-(2->6)-lipid IVA. 3-Deoxy-D-manno-octulosonyl-lipid IV(A) + ATP <=> 4-O-Phospho-alpha-Kdo-(2->6)-lipid IVA + ADP (R09767, EC 2.7.1.166). Catalysed by 3-deoxy-D-manno-octulosonic acid kinase: wavC (VSAL_I0182), wavC (VSAL_I0241).
  (9Z)-Hexadec-9-enoyl-KDO2-lipid IV(A) => Palmitoleoyl-myristoyl-KDO2-lipid A. Tetradecanoyl-[acp] + (9Z)-Hexadec-9-enoyl-KDO2-lipid IV(A) <=> Palmitoleoyl-myristoyl-KDO2-lipid A + Acyl-carrier protein (R12197, EC 2.3.1.243). Catalysed by lauroyl-Kdo2-lipid IVA myristoyltransferase: VSAL_I2175.
  KDO2-lipid A => KDO2-lipid A 1-(2-aminoethyl diphosphate). Phosphatidylethanolamine + KDO2-lipid A <=> Diacylglycerol + KDO2-lipid A 1-(2-aminoethyl diphosphate) (R11555, EC 2.7.8.43). Catalysed by lipid A ethanolaminephosphotransferase: VSAL_II0352.
  KDO2-lipid A 1-(2-aminoethyl diphosphate) => KDO2-lipid A 1,4'-bis(2-aminoethyl diphosphate). Phosphatidylethanolamine + KDO2-lipid A 1-(2-aminoethyl diphosphate) <=> Diacylglycerol + KDO2-lipid A 1,4'-bis(2-aminoethyl diphosphate) (R11557, EC 2.7.8.43). Catalysed by lipid A ethanolaminephosphotransferase: VSAL_II0352.
  Octadecanoyl-[acyl-carrier protein] + H. pylori KDO2-lipid IVA <=> Stearoyl-KDO2-lipid IVA + Acyl-carrier protein (R12193, EC 2.3.1.-). Catalysed by Kdo2-lipid IVA lauroyltransferase/acyltransferase: htrB.
  3-Deoxy-D-manno-octulosonyl-lipid IV(A) + CMP-3-deoxy-D-manno-octulosonate <=> Di[3-deoxy-D-manno-octulosonyl]-lipid IV(A) + CMP (R06285, EC 2.4.99.13). Catalysed by 3-deoxy-D-manno-octulosonic-acid transferase: kdtA, VSAL_I0261.

Other genes on the map:
  rfaF (VSAL_I0161): ADP-heptose-LPS heptosyltransferase II [K02843; EC 2.4.99.24]
  VSAL_I0262: ADP-heptose-LPS heptosyltransferase II [K02843; EC 2.4.99.24]

Compounds on the reference map, across all species:
UDP-N-acetyl-alpha-D-glucosamine; Acyl-carrier protein; 3-Deoxy-D-manno-octulosonate; Octadecanoyl-[acyl-carrier protein]; CMP-3-deoxy-D-manno-octulosonate; UDP-2,3-bis(3-hydroxytetradecanoyl)glucosamine; UDP-3-O-(3-hydroxytetradecanoyl)-N-acetylglucosamine; Lipid X; 2,3,2'3'-Tetrakis(3-hydroxytetradecanoyl)-D-glucosaminyl-1,6-beta-D-glucosamine 1,4'-bisphosphate; Lipid A disaccharide; Dodecanoyl-[acyl-carrier protein]; Tetradecanoyl-[acp]; UDP-3-O-(3-hydroxytetradecanoyl)-D-glucosamine; 3-Deoxy-D-manno-octulosonyl-lipid IV(A); KDO2-lipid IVA; KDO2-lipid A; Lauroyl-KDO2-lipid IV(A); ADP-L-glycero-beta-D-manno-heptose; Undecaprenyl phosphate alpha-L-Ara4N; 4-O-Phospho-alpha-Kdo-(2->6)-lipid IVA; Lipid IIA; alpha-Kdo-(2->4)-alpha-Kdo-(2->6)-[4-P-L-Ara4N]-lipid A; (9Z)-Hexadec-9-enoyl-KDO2-lipid IV(A); KDO2-lipid A 1-diphosphate; PEtN-KDO2-lipid A; KDO2-lipid A 1-(2-aminoethyl diphosphate); KDO2-lipid A 1,4'-bis(2-aminoethyl diphosphate); Lipid IVB; Deacyl-lipid IVB; Deacyl-lipid IVA; H. pylori KDO2-lipid A; Palmitoleoyl-myristoyl-KDO2-lipid A; 3'-O-Deacylated KDO2-lipid A; C16-KDO2-lipid A; 1-Dephospho-KDO2-lipid A; 1-PEtN-KDO2-lipid A; 1-PEtN-KDO-lipid A; 4'-Dephosphorylated 1-PEtN-KDO-lipid A; H. pylori KDO-lipid A; Stearoyl-KDO2-lipid IVA; Lipid IIB; (S)-2-Hydroxymyristate-modified lipid A; H. pylori KDO2-lipid IVA

This pathway is Lipopolysaccharide biosynthesis - Aliivibrio salmonicida.
KEGG pathway vsa00540
Class: Metabolism > Glycan biosynthesis and metabolism

Lipopolysaccharide (LPS) is the major component of the outer membrane of Gram-negative bacteria consisting of three domains: a hydrophobic anchor called lipid A, a non-repeating core oligosaccharide (OS) and a repetitive glycan polymer called O-antigen or O-polysaccharide (O-PS). The enzymes for the biosynthesis of lipid A are well conserved among Gram-negative bacterial species. The core OS connecting lipid A with O-antigen is divided into inner and outer parts. Five core types, K-12 and R1-R4, are identified in Escherichia coli, with the common inner part composed of Kdo (ketodeoxyoctulosonic acid) and Hep (heptose) residues and the outer part made of various sugar residues. O-antigen is the most variable part used for serotyping of pathogenic Escherichia coli, where about 170 types are known. All three domains are involved in toxicity, pathogenicity, antimicrobial resistance and other activities.

Modules complete in this genome:
  KDO2-lipid A biosynthesis, Raetz pathway, LpxL-LpxM type (M00060)

Related pathways:
  Amino sugar and nucleotide sugar metabolism; Biosynthesis of various nucleotide sugars
